Hexose metabolism in Amycolatopsis endophytica

Class: Carbohydrate metabolism. Proteins placed by automatic annotation (unreviewed entries).

Member: aldose 1-epimerase (EC 5.1.3.3). Genes: HNR02_006155 (A0A853BCP1)
  alpha-D-glucose = beta-D-glucose [RHEA:10264]
